Organism: Glycine max
Source: MapMan bin assignment (MapMan store resource 533)

Genes assigned to this bin (40):
LOC100790354 LOC100800416 LOC100793953 LOC100816165 LOC100797178 LOC100527873 LOC100796944 LOC102670271 LOC100801983 LOC100788024 glyma.18g188600 LOC100779553 glyma.06g253400 LOC100803983 LOC100807906 LOC100804101 LOC100306427 LOC100500658 LOC100527853 LOC100818870 LOC100789230 LOC100306220 LOC100803140 LOC100775423 LOC100499981
LOC100817221 LOC100776779 LOC100527013 LOC100813156 LOC100806050 LOC100788456 LOC100776509 LOC102664284 LOC100806674 LOC100816015 LOC100499825 LOC100812576 LOC100816402 LOC100500459 LOC100811607

MapMan bin: Multi-process regulation > SnRK1-kinase regulatory system > regulatory protein (FLZ) of SnRK1 complex
Identifier: 27.3.3
Parent bin: Multi-process regulation > SnRK1-kinase regulatory system
